A KEGG organism pathway
Organism: Pseudoblastomonas flavescens (Prokaryotes > Bacteria > Alphaproteobacteria > Pseudoblastomonas)
Projected from a reference pathway through KEGG orthologs, so not all of it need apply to this organism.

## Interactions and regulation (reference wiring, genes placed by orthology)
* QQW98_03115 [cheA] activates QQW98_03105 [cheY] and cheB/QQW98_08235 [cheB] by phosphorylation.
* cheB/QQW98_08235 [cheB] activates and inhibits QQW98_03085 [mcp]/QQW98_11705 [mcp] by demethylation.
* QQW98_03085 [mcp]/QQW98_11705 [mcp] activates the complex of QQW98_03110 [cheW] + QQW98_03115 [cheA].
* QQW98_03095 [cheR] activates and inhibits QQW98_03085 [mcp]/QQW98_11705 [mcp] by methylation.

## Genes
* QQW98_03085: methyl-accepting chemotaxis protein [K03406]
* QQW98_11705: methyl-accepting chemotaxis protein [K03406]
* QQW98_03115: chemotaxis protein CheA [K03407; EC 2.7.13.3]
* QQW98_03110: chemotaxis protein CheW [K03408]
* QQW98_03105: response regulator [K03413]
* cheB (QQW98_03100): chemotaxis-specific protein-glutamate methyltransferase CheB [K03412; EC 3.1.1.61, 3.5.1.44]
* QQW98_08235: chemotaxis protein CheB [K03412; EC 3.1.1.61, 3.5.1.44]
* QQW98_03095: protein-glutamate O-methyltransferase CheR [K00575; EC 2.1.1.80]

The pathway described above: Bacterial chemotaxis - Pseudoblastomonas flavescens
KEGG pathway aflv02030
Class: Cellular Processes > Cell motility

Chemotaxis is the process by which cells sense chemical gradients in their environment and then move towards more favorable conditions. In chemotaxis, events at the receptors control autophosphorylation of the CheA histidine kinase, and the phosphohistidine is the substrate for the response regulator CheY, which catalyzes the transfer of the phosphoryl group to a conserved aspartate. The resulting CheY-P can interact with the switch mechanism in the motor. This interaction causes a change in behavior, such as in direction or speed of rotation of flagella.
